RNA processing > RNA modification > dihydrouridylation > tRNA dihydrouridine synthase
Arabidopsis thaliana, MapMan bin assignment (Mercator4 X4, Ensembl Plants 39)

Identifier: 16.7.3.1
Parent bin: RNA processing > RNA modification > dihydrouridylation

Genes assigned to this bin (4):
- AT3G49640 (Aldolase-type TIM barrel family protein)
- AT3G63510 (FMN-linked oxidoreductases superfamily protein)
- AT4G38890 (FMN-linked oxidoreductases superfamily protein)
- AT5G47970 (Aldolase-type TIM barrel family protein)
